# Protein biosynthesis > organelle machinery > plastidial ribosome > large ribosomal subunit proteome > component psRPL32

Organism: Cardamine hirsuta
Source: MapMan bin assignment (PLAZA 5.0)

Genes assigned to this bin (1):
- CARHR282410

Identifier: 17.7.2.1.27
Parent bin: Protein biosynthesis > organelle machinery > plastidial ribosome > large ribosomal subunit proteome
